Organism: Aspergillus phoenicis ATCC 13157. Proteins placed by automatic annotation (unreviewed entries).

Member: glutamate synthase (NADH) (EC 1.4.1.14). Genes: M752DRAFT_333895 (A0A370PS85)
  2 L-glutamate + NAD(+) = L-glutamine + 2-oxoglutarate + NADH + H(+) [RHEA:13753]

Pathway: nitrogen metabolism (energy metabolism) in Aspergillus phoenicis ATCC 13157.
